Cholesterol metabolism in Agrobacterium tumefaciens F2
Subsystem of AGORA2 Agrobacterium tumefaciens F2, a genome-scale metabolic model of Agrobacterium tumefaciens F2, version 2.01. It holds 5 reactions and 5 genes.

1. Dimethylallyltranstransferase, EC 2.5.1.1
   Dimethylallyl diphosphate + Isopentenyl diphosphate -> Geranyl diphosphate + Diphosphate  (cytosol)
   Genes: unknown gene and (g.23531.CDS.1770 or g.23531.CDS.10) and (g.23531.CDS.1770 or g.23531.CDS.10) and (g.23531.CDS.10 or g.23531.CDS.1770)
   Rhea 22411; KEGG R01658; MetaNetX MNXR97512

2. Geranyltranstransferase, EC 2.5.1.10
   Geranyl diphosphate + Isopentenyl diphosphate -> Farnesyl diphosphate + Diphosphate  (cytosol)
   Genes: ((g.23531.CDS.1770 or g.23531.CDS.10) and (g.23531.CDS.1770 or g.23531.CDS.10) and (g.23531.CDS.1770 or g.23531.CDS.10) and unknown gene) or (g.23531.CDS.10 or g.23531.CDS.1770)
   Rhea 19364; KEGG R02003; MetaNetX MNXR99634

3. Farnesyltranstransferase, EC 2.5.1.29
   Farnesyl diphosphate + Isopentenyl diphosphate -> 2-trans,6-trans,10-trans-geranylgeranyl diphosphate(3-) + Diphosphate  (cytosol)
   Genes: (g.23531.CDS.10 or g.23531.CDS.1770) or g.23531.CDS.1954
   MetaNetX MNXR55435

4. Farnesyltranstransferase (Trans, Trans, Cis-Geranylgeranyl Diphosphate-Generating), EC 2.5.1.-
   Farnesyl diphosphate + Isopentenyl diphosphate -> Diphosphate + trans,trans,cis-Geranylgeranyl diphosphate  (cytosol)
   Genes: g.23531.CDS.2266
   MetaNetX MNXR99666

5. (S)-2,3-epoxysqualene synthase, EC 5.4.99.7
   lanosterol -> (S)-2,3-epoxysqualene  (cytosol)
   Genes: g.23531.CDS.1987
   MetaNetX MNXR3256